Organism: Candidatus Nitrosocaldus cavascurensis. Proteins placed by automatic annotation (unreviewed entries).

Sub-pathway: D-ribose 5-phosphate from D-ribulose 5-phosphate (non-oxidative stage)
Step 1 of 1: ribose-5-phosphate isomerase (EC 5.3.1.6). Genes: rpiA (NCAV_1314, A0A2K5AS54)
  aldehydo-D-ribose 5-phosphate = D-ribulose 5-phosphate [RHEA:14657]

Sub-pathway: D-glyceraldehyde 3-phosphate and beta-D-fructose 6-phosphate from D-ribose 5-phosphate and D-xylulose 5-phosphate (non-oxidative stage)
Step 2 of 3: transaldolase (EC 2.2.1.2). Genes: tal (NCAV_0312, A0A2K5APD9)
  D-sedoheptulose 7-phosphate + D-glyceraldehyde 3-phosphate = D-erythrose 4-phosphate + beta-D-fructose 6-phosphate [RHEA:17053]

Pathway: pentose phosphate pathway (carbohydrate degradation) in Candidatus Nitrosocaldus cavascurensis.
